Purine nucleoside salvage in Halobacillus dabanensis

Class: Purine metabolism. Proteins placed by automatic annotation (unreviewed entries).

Member: purine-nucleoside phosphorylase (EC 2.4.2.1). Genes: SAMN04487936_104192 (A0A1I3U9I2)
  a purine D-ribonucleoside + phosphate = a purine nucleobase + alpha-D-ribose 1-phosphate [RHEA:19805]
Member: purine-nucleoside phosphorylase (EC 2.4.2.1). Genes: SAMN04487936_106182 (A0A1I3W6K3)
  a purine 2'-deoxy-D-ribonucleoside + phosphate = a purine nucleobase + 2-deoxy-alpha-D-ribose 1-phosphate [RHEA:36431]
